A KEGG organism pathway
Organism: Candidatus Liberibacter asiaticus psy62 (Prokaryotes > Bacteria > Alphaproteobacteria > Liberibacter)
Genes are placed on KEGG's reference pathway by orthology. The organism may not use every step.

Reactions:
1D-myo-Inositol 3-phosphate => myo-Inositol. 1D-myo-Inositol 3-phosphate + H2O <=> myo-Inositol + Orthophosphate (R01187, EC 3.1.3.25). Catalysed by myo-inositol-1(or 4)-monophosphatase: CLIBASIA_00195, CLIBASIA_01445.
Inositol 1-phosphate => myo-Inositol. Inositol 1-phosphate + H2O <=> myo-Inositol + Orthophosphate (R01185, EC 3.1.3.25). Catalysed by myo-inositol-1(or 4)-monophosphatase: CLIBASIA_00195, CLIBASIA_01445.
Glycerone phosphate => D-Glyceraldehyde 3-phosphate. D-Glyceraldehyde 3-phosphate <=> Glycerone phosphate (R01015, EC 5.3.1.1). Catalysed by triosephosphate isomerase (TIM): CLIBASIA_00410.
myo-Inositol 4-phosphate => myo-Inositol. myo-Inositol 4-phosphate + H2O <=> myo-Inositol + Orthophosphate (R01186, EC 3.1.3.25). Catalysed by myo-inositol-1(or 4)-monophosphatase: CLIBASIA_00195, CLIBASIA_01445.

The pathway described above: Inositol phosphate metabolism - Candidatus Liberibacter asiaticus psy62
KEGG pathway las00562
Class: Metabolism > Carbohydrate metabolism
